L-serine biosynthesis in Chryseobacterium takakiae

Class: Amino-acid biosynthesis. Proteins placed by automatic annotation (unreviewed entries).

Sub-pathway: L-serine from 3-phospho-D-glycerate
Step 2 of 3: phosphoserine transaminase (EC 2.6.1.52). Genes: serC (SAMN05444408_101358, A0A1M4TFK4)
  O-phospho-L-serine + 2-oxoglutarate = 3-phosphooxypyruvate + L-glutamate [RHEA:14329]
  4-(phosphooxy)-L-threonine + 2-oxoglutarate = (R)-3-hydroxy-2-oxo-4-phosphooxybutanoate + L-glutamate [RHEA:16573]
